Organism: Homo sapiens

Components:
HDAC3 (Histone deacetylase 3, UniProt O15379)
TBL1X (F-box-like/WD repeat-containing protein TBL1X, UniProt O60907)
NCOR1 (Nuclear receptor corepressor 1, UniProt O75376)
GPS2 (G protein pathway suppressor 2, UniProt Q13227)
ANKRD11 (Ankyrin repeat domain-containing protein 11, UniProt Q6UB99)
TBL1Y (F-box-like/WD repeat-containing protein TBL1Y, UniProt Q9BQ87)
NCOR2 (Nuclear receptor corepressor 2, UniProt Q9Y618)

hu.MAP: huMAP3_08843.1
Evidence: machine learning method evidence used in automatic assertion (ECO:0008004)

Complex: Predicted complex ANKRD11-GPS2-HDAC3-NCOR1 and others
Complex Portal accession: CPX-22988